Type IV secretion system in Candidatus Bandiella numerosa

Genome GCF_029981845.1 (Alphaproteobacteria); 8 of 18 orthologous groups present.

- VirB3, Type IV secretion system core protein VirB3 (COG3702): N3Z17_RS03320 (WP_272906043.1, 96 aa)
- VirB4, Type IV secretion system ATPase VirB4 (COG3451): N3Z17_RS00180 (WP_282472011.1, 759 aa), N3Z17_RS03325 (WP_282472586.1, 805 aa), N3Z17_RS04955 (WP_282471622.1, 435 aa), N3Z17_RS04965 (WP_282471624.1, 833 aa), N3Z17_RS07395 (WP_282472688.1, 851 aa)
- VirB6, Type IV secretion/DNA transfer system core protein VirB6, VirB6//TrbL family (COG3704): N3Z17_RS00990 (WP_282472164.1, 1183 aa), N3Z17_RS03330 (WP_282472587.1, 875 aa), N3Z17_RS03335 (WP_282472588.1, 999 aa), N3Z17_RS03340 (WP_282472589.1, 914 aa)
- VirB8, Type IV secretion/DNA transfer system core protein VirB8 (COG3736): N3Z17_RS03365 (WP_282472594.1, 233 aa), N3Z17_RS05945 (WP_282471801.1, 240 aa)
- VirB9, Type IV secretion/DNA transfer system protein VirB9/TraO/TrbG/CagX (COG3504): N3Z17_RS03370 (WP_282472595.1, 256 aa), N3Z17_RS05940 (WP_282471800.1, 248 aa)
- VirB10, Type IV secretion/DNA transfer system protein VirB10/TraF (COG2948): N3Z17_RS05935 (WP_282471799.1, 462 aa)
- VirB11, Type IV secretion system ATPase VirB11/Archaellum biosynthesis ATPase ArlI/FlaI (COG0630): N3Z17_RS05930 (WP_282471798.1, 326 aa)
- VirD4, Type IV secretion/DNA transfer system ATPase VirD4/TraG/TraD (COG3505): N3Z17_RS01780 (WP_282472303.1, 617 aa), N3Z17_RS03930 (WP_282471439.1, 657 aa), N3Z17_RS04615 (WP_282471560.1, 468 aa), N3Z17_RS04620 (WP_282472636.1, 126 aa)
Not found in this genome: VirB1 (COG6031), VirB2 (COG3838), VirB5 (COG6032), VirB7 (COG6033), VirD2 (COG3843), VirJ (COG3946), TraF (COG4959), TrbD (COG5268), TrbF (COG3701), TrbL (COG3846)
